One subsystem of EMBL GEMs Paeniglutamicibacter gangotriensis Lz1y, a genome-scale metabolic model of Paeniglutamicibacter gangotriensis Lz1y: 20 reactions and 22 genes.
The model file names no subsystems; reactions are grouped by the subsystem or pathway that their identifiers have in BiGG, VMH, KEGG or MetaCyc, so a group may be only a fragment of its pathway.

1. Adenylosuccinate synthase, EC 6.3.4.4
   L-Aspartate + GTP + IMP => N6-(1,2-Dicarboxyethyl)-AMP + GDP + 2 H+ + Phosphate  (cytosol)
   Genes: WP_007272887.1

2. Adenylsuccinate lyase, EC 4.3.2.2
   N6-(1,2-Dicarboxyethyl)-AMP <=> AMP + Fumarate  (cytosol)
   Genes: WP_043473113.1

3. Adenylosuccinate lyase, EC 4.3.2.2
   (S)-2-[5-Amino-1-(5-phospho-D-ribosyl)imidazole-4-carboxamido]succinate <=> 5-Amino-1-(5-Phospho-D-ribosyl)imidazole-4-carboxamide + Fumarate  (cytosol)
   Genes: WP_043473113.1

4. Phosphoribosylaminoimidazolecarboxamide formyltransferase, EC 2.1.2.3
   10-Formyltetrahydrofolate + 5-Amino-1-(5-Phospho-D-ribosyl)imidazole-4-carboxamide <=> 5-Formamido-1-(5-phospho-D-ribosyl)imidazole-4-carboxamide + 5,6,7,8-Tetrahydrofolate  (cytosol)
   Genes: WP_007270706.1

5. IMP cyclohydrolase, EC 3.5.4.10
   H2O + IMP <=> 5-Formamido-1-(5-phospho-D-ribosyl)imidazole-4-carboxamide  (cytosol)
   Genes: WP_007270706.1

6. Phosphoribosylglycinamide formyltransferase, EC 2.1.2.2
   10-Formyltetrahydrofolate + N1-(5-Phospho-D-ribosyl)glycinamide <=> N2-Formyl-N1-(5-phospho-D-ribosyl)glycinamide + H+ + 5,6,7,8-Tetrahydrofolate  (cytosol)
   Genes: WP_007272074.1

7. Phosphoribosylformylglycinamidine synthase, EC 6.3.5.3
   ATP + N2-Formyl-N1-(5-phospho-D-ribosyl)glycinamide + L-Glutamine + H2O => ADP + 2-(Formamido)-N1-(5-phospho-D-ribosyl)acetamidine + L-Glutamate + H+ + Phosphate  (cytosol)
   Genes: WP_007272852.1 and WP_043475955.1

8. Phosphoribosylaminoimidazole synthase, EC 6.3.3.1
   ATP + 2-(Formamido)-N1-(5-phospho-D-ribosyl)acetamidine => ADP + 5-amino-1-(5-phospho-D-ribosyl)imidazole + 2 H+ + Phosphate  (cytosol)
   Genes: WP_007270807.1

9. Aspartate carbamoyltransferase, EC 2.1.3.2
   L-Aspartate + Carbamoyl phosphate => N-Carbamoyl-L-aspartate + H+ + Phosphate  (cytosol)
   Genes: WP_007272166.1

10. Dihydroorotase, EC 3.5.2.3
   (S)-Dihydroorotate + H2O <=> N-Carbamoyl-L-aspartate + H+  (cytosol)
   Genes: WP_007272165.1

11. CTP synthase (glutamine), EC 6.3.4.2
   ATP + L-Glutamine + H2O + UTP => ADP + CTP + L-Glutamate + 2 H+ + Phosphate  (cytosol)
   Genes: WP_007271851.1

12. Dihydoorotic acid dehydrogenase (quinone8)
   (S)-Dihydroorotate + Ubiquinone-8 => Orotate + Ubiquinol-8  (cytosol)
   Genes: WP_007272110.1

13. Orotate phosphoribosyltransferase, EC 2.4.2.10
   Orotidine 5'-phosphate + Diphosphate <=> Orotate + 5-Phospho-alpha-D-ribose 1-diphosphate  (cytosol)
   Genes: WP_043475918.1

14. Glutamine phosphoribosyldiphosphate amidotransferase, EC 2.4.2.14
   L-Glutamine + H2O + 5-Phospho-alpha-D-ribose 1-diphosphate => L-Glutamate + Diphosphate + 5-Phospho-beta-D-ribosylamine  (cytosol)
   Genes: WP_007270808.1 or WP_007272438.1

15. Phosphoribosylglycinamide synthase, EC 6.3.4.13
   ATP + Glycine + 5-Phospho-beta-D-ribosylamine <=> ADP + N1-(5-Phospho-D-ribosyl)glycinamide + H+ + Phosphate  (cytosol)
   Genes: WP_043474084.1

16. Dihydroorotic acid (menaquinone-8)
   (S)-Dihydroorotate + Menaquinone 8 => Menaquinol 8 + Orotate  (cytosol)
   Genes: WP_007272110.1

17. IMP dehydrogenase, EC 1.1.1.205
   H2O + IMP + NAD+ => H+ + NADH + Xanthosine 5'-phosphate  (cytosol)
   Genes: WP_007270206.1 or (WP_007269879.1 and WP_007269894.1 and WP_007271281.1)

18. GMP synthase, EC 6.3.5.2
   ATP + L-Glutamine + H2O + Xanthosine 5'-phosphate => AMP + L-Glutamate + GMP + 2 H+ + Diphosphate  (cytosol)
   Genes: WP_007269900.1

19. Orotidine-5'-phosphate decarboxylase, EC 4.1.1.23
   H+ + Orotidine 5'-phosphate => CO2 + UMP  (cytosol)
   Genes: WP_007272161.1

20. Phosphoribosylaminoimidazolesuccinocarboxamide synthase, EC 6.3.2.6
   5-amino-1-(5-phospho-D-ribosyl)imidazole-4-carboxylate + L-Aspartate + ATP => (S)-2-[5-Amino-1-(5-phospho-D-ribosyl)imidazole-4-carboxamido]succinate + ADP + H+ + Phosphate  (cytosol)
   Genes: WP_007270814.1

Subsystem: Purine and Pyrimidine Biosynthesis